MapMan bin: Protein biosynthesis > organellar translation machinery > plastidial ribosome biogenesis > plastidial ribosome-associated proteome > regulatory protein *(PSRP1)
Species: Solanum tuberosum
Database: MapMan bin assignment (Mercator4 v7, UniTato)
Identifier: 17.6.2.4.1
Parent bin: Protein biosynthesis > organellar translation machinery > plastidial ribosome biogenesis > plastidial ribosome-associated proteome

Genes assigned to this bin (1):
- Soltu.DM.06G028420
